Organism: Luteimonas terrae. Proteins placed by automatic annotation (unreviewed entries).

Sub-pathway: 5-phospho-alpha-D-ribose 1-diphosphate from D-ribose 5-phosphate (route I)
Step 1 of 1: ribose-phosphate diphosphokinase (EC 2.7.6.1). Genes: prs (E2F49_13525, A0A4R5U7F6)
  D-ribose 5-phosphate + ATP = 5-phospho-alpha-D-ribose 1-diphosphate + AMP + H(+) [RHEA:15609]

Pathway: 5-phospho-alpha-D-ribose 1-diphosphate biosynthesis (metabolic intermediate biosynthesis) in Luteimonas terrae.
